Clusters of the STRING functional association network
Organism: Candidatus Pelagibacter ubique HTCC1062
Each line gives the genes, then the name.

comL, lpxC, AAZ20970.1, kdtA, lpxK, htrB, yhbG, gutQ, kdsB, ksgA, pdxA, AAZ21531.1, ostA, AAZ21533.1, AAZ21534.1, AAZ21633.1, AAZ21723.1, cdsA, omp1, ompH, fabZ, lpxD, lpxA, AAZ21731.1, lpxB, kdsA, AAZ21845.1, AAZ22126.1 -> Mixed, incl. Lipopolysaccharide biosynthesis, and Cell envelope
comL, lpxC, AAZ20970.1, kdtA, lpxK, htrB, gutQ, kdsB, AAZ21633.1, AAZ21723.1, cdsA, omp1, ompH, fabZ, lpxD, lpxA, AAZ21731.1, lpxB, kdsA, AAZ21845.1, AAZ22126.1 -> Lipopolysaccharide biosynthesis, and Cell outer membrane
lpxC, AAZ20970.1, kdtA, lpxK, htrB, gutQ, kdsB, AAZ21723.1, cdsA, ompH, fabZ, lpxD, lpxA, AAZ21731.1, lpxB, kdsA -> Lipopolysaccharide biosynthesis, and FabA-like domain
lpxC, fabZ, lpxD, lpxA, AAZ21731.1, lpxB -> Lipid A biosynthesis, and FabA-like domain
AAZ20970.1, kdtA, lpxK, htrB, gutQ, kdsB, kdsA -> Lipopolysaccharide biosynthesis, and Glycolipid metabolic process
comL, AAZ21633.1, omp1, AAZ21845.1, AAZ22126.1 -> Membrane assembly, and PDZ domain 6
yhbG, ksgA, pdxA, AAZ21531.1, ostA, AAZ21533.1, AAZ21534.1 -> Mixed, incl. Permease LptG/LptF-related, and Trigger factor/SurA domain superfamily
selO, fdhF, fdsB, fdhD, AAZ21501.1, AAZ21502.1, mobA, moeA, AAZ21505.1, moaB, yedZ, yedY, moaE, moaD, moaC, moaA, AAZ21582.1 -> Mixed, incl. Prosthetic group metabolic process, and Molybdopterin cofactor binding
fdhF, fdsB, fdhD, mobA, moeA -> Molybdenum cofactor biosynthesis, and Molybdopterin oxidoreductase
moaB, moaE, moaD, moaC, moaA -> Sulfur relay system
himD, hupA, rpmG, merR, himA, AAZ21844.1 -> Histone-like DNA-binding protein, and Zinc-binding ribosomal protein
ispE, nah, mutY, AAZ20936.1, crtI, crtB, crtY, AAZ20947.1, lytB, ubiA, AAZ20976.1, gloB, ubiH, dut, dfp, aarF, ubiE, coq7, ubiG, gcpE, AAZ21429.1, AAZ21430.1, ispA, dxs, ispB, AAZ21446.1, psd2, pssA, AAZ21467.1, ftsJ, AAZ21470.1, gloA, panB, yacB, yaeM, ispD, kdtB, panC -> Mixed, incl. Isoprenoid metabolic process, and Cellular ketone metabolic process
ubiA, AAZ20976.1, gloB, ubiH, dut, dfp, aarF, ubiE, coq7, ubiG, ispB, psd2, pssA, AAZ21467.1, ftsJ, AAZ21470.1, gloA, panB, yacB, kdtB, panC -> Mixed, incl. Cellular ketone metabolic process, and Pantothenate metabolic process
ubiA, AAZ20976.1, ubiH, dut, dfp, aarF, ubiE, coq7, ubiG, ispB, panB, yacB, kdtB, panC -> Mixed, incl. Quinone metabolic process, and Pantothenate metabolic process
dut, dfp, aarF, panB, yacB, kdtB, panC -> Pantothenate metabolic process, and Coenzyme A biosynthesis
ubiA, ubiH, ubiE, coq7, ubiG, ispB -> Ubiquinone and other terpenoid-quinone biosynthesis
psd2, pssA, AAZ21467.1, ftsJ, AAZ21470.1 -> Mixed, incl. RNA 2-O-methyltransferase activity, and CDP-alcohol phosphatidyltransferase
ispE, nah, mutY, AAZ20936.1, crtI, crtB, crtY, AAZ20947.1, lytB, gcpE, ispA, dxs, AAZ21446.1, yaeM, ispD -> Isoprenoid metabolic process, and Chromophore
crtI, crtB, crtY, AAZ20947.1, AAZ21446.1 -> Carotenoid biosynthesis, and Chromophore
ispE, lytB, gcpE, yaeM, ispD -> Isopentenyl diphosphate metabolic process
folB, ybeN, AAZ21127.1, AAZ21130.1, hemD, hemC, AAZ21134.1, AAZ21135.1, pntA, pntAB, pntB, folP, nadC, nadA, AAZ21442.1, cinA, hppA, thiL, nusB, ribH, ribA, ribB, ribD, ybaD, AAZ21856.1, hemB, folK, ppnK, nadE, folE, AAZ21129.1 -> Mixed, incl. Nicotinate and nicotinamide metabolism, and Vitamin biosynthetic process
folB, AAZ21127.1, AAZ21130.1, hemD, hemC, AAZ21134.1, AAZ21135.1, folP, hppA, thiL, nusB, ribH, ribA, ribB, ribD, ybaD, AAZ21856.1, hemB, folK, folE, AAZ21129.1 -> Mixed, incl. Riboflavin metabolism, and Tetrahydrofolate biosynthetic process
folB, folP, hppA, thiL, nusB, ribH, ribA, ribB, ribD, ybaD, AAZ21856.1, folK, folE -> Mixed, incl. Riboflavin metabolism, and Tetrahydrofolate biosynthetic process
thiL, nusB, ribH, ribA, ribB, ribD -> Riboflavin metabolism, and PurM-like, N-terminal domain
AAZ21127.1, AAZ21130.1, hemD, hemC, hemB, AAZ21129.1 -> Protoporphyrinogen IX metabolic process, and Lipase activity
ybeN, pntA, pntAB, pntB, nadC, nadA, AAZ21442.1, cinA, ppnK, nadE -> Nicotinate and nicotinamide metabolism
pntA, pntAB, pntB, ppnK, nadE -> Nicotinate and nicotinamide metabolism
AAZ20836.1, spoU, hemF, greA, coaE, orfE, AAZ21166.1, hemE, hemH, AAZ21169.1, AAZ21171.1, trmE, gidA, gidB, AAZ21175.1, parB, AAZ21493.1, tspo, AAZ21495.1, AAZ21496.1, acpS, AAZ22093.1 -> Mixed, incl. Porphyrin-containing compound metabolic process, and RNA modification
hemF, coaE, orfE, AAZ21166.1, hemE, hemH, AAZ21169.1, trmE, gidA, gidB, AAZ21175.1, parB, acpS -> Porphyrin-containing compound metabolic process, and Macromolecule modification
hemF, coaE, orfE, AAZ21166.1, hemE, hemH, AAZ21169.1, acpS -> Porphyrin-containing compound metabolic process, and Inosine triphosphate pyrophosphatase-like
trmE, gidA, gidB, AAZ21175.1, parB -> Mixed, incl. rRNA base methylation, and GTP binding domain
AAZ21171.1, AAZ21493.1, tspo, AAZ21495.1, AAZ21496.1, AAZ22093.1 -> Mixed, incl. KR domain, and Methyltransferase type 11
ybjR, vacJ, yrbC, AAZ20917.1, AAZ20937.1, AAZ20999.1, lysS, ybhL, tas, AAZ21114.1, frnE, AAZ21117.1, AAZ21118.1, AAZ21119.1, phhB, AAZ21145.1, AAZ21158.1, AAZ21159.1, fxsA, AAZ21180.1, AAZ21193.1, rsmI, AAZ21195.1, AAZ21223.1, AAZ21239.1, mcrA, dsbB, dedA, faa1, AAZ21258.1, cobT, cobS, AAZ21272.1, AAZ21273.1, AAZ21400.1, ycaD, salY, gshB, gsh1, cvpA, acrB, pepA, AAZ21543.1, AAZ21544.1, AAZ21553.1, recX, AAZ21766.1, rfaF, AAZ22013.1, AAZ22021.1, AAZ21238.1 -> Mixed, incl. Ligase, and Integral component of membrane
ybjR, vacJ, yrbC, AAZ20917.1, AAZ20937.1, AAZ20999.1, lysS, ybhL, tas, AAZ21114.1, frnE, AAZ21117.1, AAZ21118.1, AAZ21119.1, AAZ21158.1, AAZ21159.1, fxsA, AAZ21180.1, AAZ21193.1, rsmI, AAZ21195.1, AAZ21223.1, dsbB, dedA, faa1, AAZ21258.1, cobT, cobS, AAZ21272.1, AAZ21273.1, AAZ21400.1, ycaD, salY, gshB, gsh1, cvpA, acrB, pepA, AAZ21543.1, AAZ21544.1, AAZ21553.1, recX, AAZ21766.1, rfaF, AAZ22013.1, AAZ22021.1 -> Mixed, incl. Glutathione metabolism, and Integral component of membrane
AAZ20917.1, AAZ20937.1, lysS, ybhL, tas, AAZ21114.1, frnE, AAZ21117.1, AAZ21118.1, AAZ21119.1, AAZ21158.1, AAZ21159.1, fxsA, AAZ21223.1, dsbB, AAZ21258.1, cobT, cobS, AAZ21272.1, AAZ21273.1, AAZ21400.1, AAZ21543.1, AAZ21544.1, AAZ21553.1, AAZ21766.1 -> Mostly uncharacterized, incl. Cobaltochelatase activity, and Immune System
AAZ20917.1, AAZ20937.1, lysS, AAZ21158.1, AAZ21159.1, fxsA, AAZ21223.1, dsbB, AAZ21258.1, cobT, cobS, AAZ21272.1, AAZ21273.1, AAZ21400.1, AAZ21543.1, AAZ21544.1, AAZ21553.1, AAZ21766.1 -> Mostly uncharacterized, incl. Cobaltochelatase activity, and BolA protein
AAZ20917.1, AAZ20937.1, lysS, AAZ21158.1, AAZ21159.1, fxsA, AAZ21223.1, dsbB, AAZ21400.1, AAZ21543.1, AAZ21544.1, AAZ21553.1, AAZ21766.1 -> Mostly uncharacterized, incl. Cro/C1-type helix-turn-helix domain, and Aminoacyl-tRNA synthetase, class I, anticodon-binding superfamily
AAZ20937.1, lysS, dsbB, AAZ21400.1, AAZ21553.1, AAZ21766.1 -> Mixed, incl. Cro/C1-type helix-turn-helix domain, and Aminoacyl-tRNA synthetase, class I, anticodon-binding superfamily
tas, AAZ21114.1, frnE, AAZ21117.1, AAZ21118.1, AAZ21119.1 -> Mixed, incl. DSBA-like thioredoxin domain, and Cryptochrome/DNA photolyase class 1
ybjR, vacJ, yrbC, AAZ20999.1, AAZ21180.1, AAZ21193.1, rsmI, AAZ21195.1, dedA, faa1, ycaD, salY, gshB, gsh1, cvpA, acrB, pepA, recX, rfaF, AAZ22013.1, AAZ22021.1 -> Mixed, incl. Glutathione metabolism, and Glycosyl transferase, family 9
